7,8-dihydroneopterin triphosphate biosynthesis in Caligus rogercresseyi

Class: Cofactor biosynthesis. Proteins placed by automatic annotation (unreviewed entries).

Other members. Genes: FKW44_011529 (A0A7T8HI99)
